[NiFe] hydrogenase maturation in Lutibacter oceani

Class: Protein modification. Proteins placed by automatic annotation (unreviewed entries).

Member. Genes: BX611_2484 (A0A3D9RMM0)
  C-terminal L-cysteinyl-[HypE protein] + carbamoyl phosphate + ATP + H2O = C-terminal S-carboxamide-L-cysteinyl-[HypE protein] + AMP + phosphate + diphosphate + H(+) [RHEA:55636]
